A KEGG organism pathway
Organism: Humidisolicoccus flavus (Prokaryotes > Bacteria > Actinomycetota > Humidisolicoccus)
Projected from a reference pathway through KEGG orthologs, so not all of it need apply to this organism.

[Reactions]
  5-Aminopentanoate <=> 5-Oxopentanoate. 5-Aminopentanoate + 2-Oxoglutarate <=> 5-Oxopentanoate + L-Glutamate (R02274, EC 2.6.1.48). Catalysed by 4-aminobutyrate aminotransferase / (S)-3-amino-2-methylpropionate transaminase / 5-aminovalerate transaminase: U2H20_05030.
  5-Oxopentanoate <=> Glutarate. 5-Oxopentanoate + NAD+ + H2O <=> Glutarate + NADH + H+ (R02401, EC 1.2.1.20). Catalysed by succinate-semialdehyde dehydrogenase / glutarate-semialdehyde dehydrogenase: U2H20_03850, U2H20_10855.
  Glutaryl-CoA => Crotonoyl-CoA. Glutaryl-CoA + Electron-transferring flavoprotein <=> Crotonoyl-CoA + Reduced electron-transferring flavoprotein + CO2 (R02488, EC 1.3.8.6). Catalysed by glutaryl-CoA dehydrogenase: U2H20_11280.
  Acetoacetyl-CoA => Acetyl-CoA. 2 Acetyl-CoA <=> CoA + Acetoacetyl-CoA (R00238, EC 2.3.1.9). Catalysed by acetyl-CoA C-acetyltransferase: U2H20_03335.
  Enzyme N6-(dihydrolipoyl)lysine => Enzyme N6-(lipoyl)lysine. Enzyme N6-(dihydrolipoyl)lysine + NAD+ <=> Enzyme N6-(lipoyl)lysine + NADH + H+ (R07618, EC 1.8.1.4). Catalysed by dihydrolipoyl dehydrogenase: lpdA (U2H20_02130).
  4-Trimethylammoniobutanal => 4-Trimethylammoniobutanoate. 4-Trimethylammoniobutanal + NAD+ + H2O <=> 4-Trimethylammoniobutanoate + NADH + H+ (R03283, EC 1.2.1.3). Catalysed by aldehyde dehydrogenase (NAD+): U2H20_00890.

The pathway described above: Lysine degradation - Humidisolicoccus flavus
KEGG pathway hfa00310
Class: Metabolism > Amino acid metabolism
